Path2Models BMID000000142467: Fatty acid degradation
Organism: Oryza sativa subsp. japonica
31 reactions and 40 genes.
The model assigns no subsystems; reactions are grouped by the KEGG pathway of their KEGG reaction, so a group may be only a fragment of its pathway. Arrows are two-way because the pipeline did not curate directions.

- H2O + crotonoyl-CoA(4-) <-> (S)-3-hydroxybutanoyl-CoA(4-) in the intracellular. (S)-3-Hydroxybutanoyl-CoA hydro-lyase (EC 4.2.1.-, 4.2.1.116, 4.2.1.17, 4.2.1.55), encoded by Os01t0348600_01 or Os02t0274100_01.
- H(+) + NADH(2-) + acetoacetyl-CoA(4-) <-> (S)-3-hydroxybutanoyl-CoA(4-) + NAD(+) in the intracellular. (S)-3-Hydroxybutanoyl-CoA:NAD+ oxidoreductase (EC 1.1.1.157, 1.1.1.211, 1.1.1.35), encoded by Os01t0348600_01 or Os02t0274100_01 or Os01t0796400_01.
- H(+) + NADH(2-) + 3-oxohexanoyl-CoA <-> (S)-3-hydroxyhexanoyl-CoA + NAD(+) in the intracellular. (S)-hydroxyhexanoyl-CoA:NAD+ oxidoreductase (EC 1.1.1.211, 1.1.1.35), encoded by Os01t0348600_01 or Os02t0274100_01.
- H2O + trans-hex-2-enoyl-CoA <-> (S)-3-hydroxyhexanoyl-CoA in the intracellular. (S)-Hydroxyhexanoyl-CoA hydro-lyase (EC 4.2.1.-, 4.2.1.17, 4.2.1.74), encoded by Os01t0348600_01 or Os02t0274100_01.
- H(+) + NADH(2-) + 3-oxooctanoyl-CoA <-> (S)-3-hydroxyoctanoyl-CoA + NAD(+) in the intracellular. (S)-hydroxyoctanoyl-CoA:NAD+ oxidoreductase (EC 1.1.1.211, 1.1.1.35), encoded by Os01t0348600_01 or Os02t0274100_01.
- H2O + trans-oct-2-enoyl-CoA <-> (S)-3-hydroxyoctanoyl-CoA in the intracellular. (S)-Hydroxyoctanoyl-CoA hydro-lyase (EC 4.2.1.17, 4.2.1.74), encoded by Os01t0348600_01 or Os02t0274100_01.
- H(+) + NADH(2-) + 3-oxodecanoyl-CoA <-> (S)-3-hydroxydecanoyl-CoA + NAD(+) in the intracellular. (S)-hydroxydecanoyl-CoA:NAD+ oxidoreductase (EC 1.1.1.211, 1.1.1.35), encoded by Os01t0348600_01 or Os02t0274100_01.
- H2O + trans-dec-2-enoyl-CoA <-> (S)-3-hydroxydecanoyl-CoA in the intracellular. (S)-Hydroxydecanoyl-CoA hydro-lyase (EC 4.2.1.17, 4.2.1.74), encoded by Os01t0348600_01 or Os02t0274100_01.
- H(+) + NADH(2-) + 3-oxolauroyl-CoA <-> (S)-3-hydroxylauroyl-CoA + NAD(+) in the intracellular. (S)-3-hydroxydodecanoyl-CoA:NAD+ oxidoreductase (EC 1.1.1.211, 1.1.1.35), encoded by Os01t0348600_01 or Os02t0274100_01.
- H2O + trans-dodec-2-enoyl-CoA(4-) <-> (S)-3-hydroxylauroyl-CoA in the intracellular. (S)-3-Hydroxydodecanoyl-CoA hydro-lyase (EC 4.2.1.17, 4.2.1.74), encoded by Os01t0348600_01 or Os02t0274100_01.
- H(+) + NADH(2-) + aldehyde <-> NAD(+) + a primary alcohol in the intracellular. primary_alcohol:NAD+ oxidoreductase (EC 1.1.1.1, 1.1.1.71), encoded by Os02t0815500_01 or Os03t0189400_01 or Os03t0189600_01 or Os07t0621800_01.
- H(+) + NADH(2-) + 3-oxotetradecanoyl-CoA <-> (S)-3-hydroxytetradecanoyl-CoA + NAD(+) in the intracellular. (S)-3-Hydroxytetradecanoyl-CoA:NAD+ oxidoreductase (EC 1.1.1.211, 1.1.1.35), encoded by Os01t0348600_01 or Os02t0274100_01.
- H2O + trans-tetradec-2-enoyl-CoA <-> (S)-3-hydroxytetradecanoyl-CoA in the intracellular. (S)-3-Hydroxytetradecanoyl-CoA hydro-lyase (EC 4.2.1.17, 4.2.1.74), encoded by Os01t0348600_01 or Os02t0274100_01.
- H2O + aldehyde + NAD(+) <-> 2 H(+) + NADH(2-) + fatty acid anion in the intracellular. Aldehyde:NAD+ oxidoreductase (EC 1.2.1.3, 1.2.1.5), encoded by Os02t0646500_01 or Os02t0647900_01 or Os02t0730000_02 or Os04t0540600_01 or Os06t0270900_01 or Os09t0440300_01 or Os11t0186200_01.
- H(+) + NADH(2-) + 3-oxopalmitoyl-CoA(4-) <-> NAD(+) + (S)-3-hydroxypalmitoyl-CoA in the intracellular. (S)-3-Hydroxyhexadecanoyl-CoA:NAD+ oxidoreductase (EC 1.1.1.211, 1.1.1.35), encoded by Os01t0348600_01 or Os02t0274100_01.
- H2O + (E)-hexadec-2-enoyl-CoA <-> (S)-3-hydroxypalmitoyl-CoA in the intracellular. (S)-3-Hydroxyhexadecanoyl-CoA hydro-lyase (EC 4.2.1.17, 4.2.1.74), encoded by Os01t0348600_01 or Os02t0274100_01.
- H(+) + crotonoyl-CoA(4-) + FADH2 <-> H(+) + butanoyl-CoA + FAD in the intracellular. Butanoyl-CoA:oxygen 2-oxidoreductase (EC 1.3.3.6, 1.3.8.1, 1.3.8.7, 1.3.99.-, 1.3.99.2, 1.3.99.3), encoded by Os07t0675000_02 or Os01t0159400_01 or Os05t0163700_01 or Os06t0103500_01 or Os06t0346300_00 or Os06t0347100_01 or Os06t0354500_01 or Os11t0605500_01.
- CoA + 3-oxohexanoyl-CoA <-> acetyl-CoA(4-) + butanoyl-CoA in the intracellular. butanoyl-CoA:acetyl-CoA C-butanoyltransferase (EC 2.3.1.155, 2.3.1.16, 2.3.1.9), encoded by Os01t0110400_01 or Os09t0252100_01 or Os02t0817700_02 or Os10t0457600_01.
- CoA + 3-oxooctanoyl-CoA <-> acetyl-CoA(4-) + hexanoyl-CoA in the intracellular. Hexanoyl-CoA:acetyl-CoA C-acyltransferase (EC 2.3.1.155, 2.3.1.16, 2.3.1.9), encoded by Os02t0817700_02 or Os10t0457600_01.
- CoA + 3-oxodecanoyl-CoA <-> acetyl-CoA(4-) + octanoyl-CoA(4-) in the intracellular. Octanoyl-CoA:acetyl-CoA C-acyltransferase (EC 2.3.1.155, 2.3.1.16, 2.3.1.9), encoded by Os02t0817700_02 or Os10t0457600_01.
- CoA + 3-oxolauroyl-CoA <-> acetyl-CoA(4-) + decanoyl-CoA in the intracellular. Decanoyl-CoA:acetyl-CoA C-acyltransferase (EC 2.3.1.155, 2.3.1.16, 2.3.1.9), encoded by Os02t0817700_02 or Os10t0457600_01.
- CoA + 3-oxotetradecanoyl-CoA <-> acetyl-CoA(4-) + lauroyl-CoA(4-) in the intracellular. Lauroyl-CoA:acetyl-CoA C-acyltransferase (EC 2.3.1.155, 2.3.1.16, 2.3.1.9), encoded by Os02t0817700_02 or Os10t0457600_01.
- CoA + 3-oxopalmitoyl-CoA(4-) <-> acetyl-CoA(4-) + myristoyl-CoA(4-) in the intracellular. myristoyl-CoA:acetylCoA C-myristoyltransferase (EC 2.3.1.155, 2.3.1.16, 2.3.1.9), encoded by Os02t0817700_02 or Os10t0457600_01.
- CoA + acetoacetyl-CoA(4-) <-> 2 acetyl-CoA(4-) in the intracellular. Acetyl-CoA:acetyl-CoA C-acetyltransferase (EC 2.3.1.16, 2.3.1.9), encoded by Os01t0110400_01 or Os09t0252100_01.
- H(+) + myristoyl-CoA(4-) + FAD <-> H(+) + FADH2 + trans-tetradec-2-enoyl-CoA in the intracellular. Tetradecanoyl-CoA:(acceptor) 2,3-oxidoreductase (EC 1.3.3.6, 1.3.8.7, 1.3.8.8, 1.3.8.9, 1.3.99.-, 1.3.99.13, 1.3.99.3), encoded by Os07t0675000_02 or Os01t0159400_01 or Os05t0163700_01 or Os06t0103500_01 or Os06t0346300_00 or Os06t0347100_01 or Os06t0354500_01 or Os11t0605500_01 or Os12t0102100_01.
- H(+) + lauroyl-CoA(4-) + FAD <-> H(+) + FADH2 + trans-dodec-2-enoyl-CoA(4-) in the intracellular. Lauroyl-CoA:(acceptor) 2,3-oxidoreductase (EC 1.3.3.6, 1.3.8.7, 1.3.8.8, 1.3.99.-, 1.3.99.13, 1.3.99.3), encoded by Os07t0675000_02 or Os01t0159400_01 or Os05t0163700_01 or Os06t0103500_01 or Os06t0346300_00 or Os06t0347100_01 or Os06t0354500_01 or Os11t0605500_01 or Os12t0102100_01.
- H(+) + FADH2 + trans-dec-2-enoyl-CoA <-> H(+) + decanoyl-CoA + FAD in the intracellular. Decanoyl-CoA:(acceptor) 2,3-oxidoreductase (EC 1.3.3.6, 1.3.8.7, 1.3.8.8, 1.3.99.-, 1.3.99.13, 1.3.99.3), encoded by Os07t0675000_02 or Os01t0159400_01 or Os05t0163700_01 or Os06t0103500_01 or Os06t0346300_00 or Os06t0347100_01 or Os06t0354500_01 or Os11t0605500_01 or Os12t0102100_01.
- H(+) + octanoyl-CoA(4-) + FAD <-> H(+) + FADH2 + trans-oct-2-enoyl-CoA in the intracellular. Octanoyl-CoA:oxygen 2-oxidoreductase (EC 1.3.3.6, 1.3.8.7, 1.3.8.8, 1.3.99.-, 1.3.99.13, 1.3.99.3), encoded by Os07t0675000_02 or Os01t0159400_01 or Os05t0163700_01 or Os06t0103500_01 or Os06t0346300_00 or Os06t0347100_01 or Os06t0354500_01 or Os11t0605500_01 or Os12t0102100_01.
- H(+) + FADH2 + trans-hex-2-enoyl-CoA <-> H(+) + hexanoyl-CoA + FAD in the intracellular. Hexanoyl-CoA:(acceptor) 2,3-oxidoreductase (EC 1.3.3.6, 1.3.8.1, 1.3.8.7, 1.3.8.8, 1.3.99.-, 1.3.99.13, 1.3.99.2, 1.3.99.3), encoded by Os07t0675000_02 or Os01t0159400_01 or Os05t0163700_01 or Os06t0103500_01 or Os06t0346300_00 or Os06t0347100_01 or Os06t0354500_01 or Os11t0605500_01 or Os12t0102100_01.
- H(+) + palmitoyl-CoA + FAD <-> H(+) + FADH2 + (E)-hexadec-2-enoyl-CoA in the intracellular. Palmitoyl-CoA:oxygen 2-oxidoreductase (EC 1.3.3.6, 1.3.8.7, 1.3.8.8, 1.3.8.9, 1.3.99.-, 1.3.99.13, 1.3.99.3), encoded by Os07t0675000_02 or Os01t0159400_01 or Os05t0163700_01 or Os06t0103500_01 or Os06t0346300_00 or Os06t0347100_01 or Os06t0354500_01 or Os11t0605500_01 or Os12t0102100_01.
- diphosphate(3-) + AMP + palmitoyl-CoA <-> palmitate + CoA + ATP in the intracellular. Palmitate:CoA ligase (AMP-forming) (EC 6.2.1.12, 6.2.1.3), encoded by Os01t0655800_01 or Os01t0681200_01 or Os03t0845500_01 or Os05t0132100_02 or Os05t0317200_01 or Os06t0158000_01 or Os11t0147000_01 or Os11t0169800_01 or Os11t0558300_01 or Os12t0143900_01 or Os12t0168700_01 or Os03t0101100_01 or Os10t0563000_01.